Gluconeogenesis in Methyloversatilis universalis FAM5

Class: Carbohydrate biosynthesis. Proteins placed by automatic annotation (unreviewed entries).

Member: phosphoenolpyruvate carboxykinase (GTP) (EC 4.1.1.32). Genes: pckG (METUNv1_00356, F5R806)
  oxaloacetate + GTP = phosphoenolpyruvate + GDP + CO2 [RHEA:10388]
Member: pyruvate, water dikinase (EC 2.7.9.2). Genes: METUNv1_00682 (F5R962)
  pyruvate + ATP + H2O = phosphoenolpyruvate + AMP + phosphate + 2 H(+) [RHEA:11364]
Member: glucose-6-phosphate isomerase (EC 5.3.1.9). Genes: pgi (METUNv1_01864, F5RC66)
  alpha-D-glucose 6-phosphate = beta-D-fructose 6-phosphate [RHEA:11816]
Member: triose-phosphate isomerase (EC 5.3.1.1). Genes: tpiA (METUNv1_00388, F5R8B2)
  D-glyceraldehyde 3-phosphate = dihydroxyacetone phosphate [RHEA:18585]
